# Butanoate metabolism - Methanobacterium ferruginis
KEGG pathway mfeg00650
Organism: Methanobacterium ferruginis (Prokaryotes > Archaea > Methanobacteriota > Methanobacterium)
Derived from the reference map by orthology, which does not show that the pathway is active here.
Class: Metabolism > Carbohydrate metabolism

## GABA (gamma-Aminobutyrate) shunt (module M00027, partly present)
1) L-Glutamate => 4-Aminobutanoate. L-Glutamate <=> 4-Aminobutanoate + CO2 (R00261, EC 4.1.1.15). Catalysed by glutamate decarboxylase: GCM10025860_00440.
2) 4-Aminobutanoate <=> Succinate semialdehyde. 4-Aminobutanoate + 2-Oxoglutarate <=> Succinate semialdehyde + L-Glutamate (R01648, EC 2.6.1.19). Catalysed by 4-aminobutyrate aminotransferase: GCM10025860_07020.
3) Succinate semialdehyde => Succinate. Reaction R00713 or R00714. No gene is listed for this step.

## Further reactions
* Acetyl-CoA <=> Acetoacetyl-CoA. 2 Acetyl-CoA <=> CoA + Acetoacetyl-CoA (R00238, EC 2.3.1.9). Catalysed by acetyl-CoA C-acetyltransferase: GCM10025860_18210.
* Acetoacetyl-CoA + Acetyl-CoA => (S)-3-Hydroxy-3-methylglutaryl-CoA. (S)-3-Hydroxy-3-methylglutaryl-CoA + CoA <=> Acetyl-CoA + H2O + Acetoacetyl-CoA (R01978, EC 2.3.3.10). Catalysed by hydroxymethylglutaryl-CoA synthase: GCM10025860_18220.
* Acetone <=> Propan-2-ol. Acetone + NADPH + H+ <=> Propan-2-ol + NADP+ (R01550, EC 1.1.1.80). Catalysed by isopropanol dehydrogenase (NADP+): GCM10025860_11620.
* Pyruvate => (S)-2-Acetolactate. (S)-2-Acetolactate + CO2 <=> 2 Pyruvate (R00226, EC 2.2.1.6). Catalysed by acetolactate synthase I/II/III large subunit: GCM10025860_07430, GCM10025860_22940, GCM10025860_28760; acetolactate synthase I/III small subunit: GCM10025860_07420.
* Pyruvate => Acetyl-CoA. 2 Reduced ferredoxin + Acetyl-CoA + CO2 + 2 H+ <=> 2 Oxidized ferredoxin + Pyruvate + CoA (R01196, EC 1.2.7.1, 1.2.7.11). Catalysed by pyruvate ferredoxin oxidoreductase alpha subunit: porA (GCM10025860_00700); pyruvate ferredoxin oxidoreductase beta subunit: GCM10025860_00710; pyruvate ferredoxin oxidoreductase delta subunit: GCM10025860_00690; pyruvate ferredoxin oxidoreductase gamma subunit: GCM10025860_00680; 2-oxoglutarate/2-oxoacid ferredoxin oxidoreductase subunit alpha: GCM10025860_09940, GCM10025860_10360; 2-oxoglutarate/2-oxoacid ferredoxin oxidoreductase subunit beta: GCM10025860_10370.

## Compounds on the reference map, across all species
Pyruvate; Acetyl-CoA; L-Glutamate; 2-Oxoglutarate; Succinate; Succinyl-CoA; Fumarate; Methanol; Butanoyl-CoA; Acetoacetate; Acetone; Succinate semialdehyde; Butanoic acid; Acetoacetyl-CoA; 4-Aminobutanoate; (S)-3-Hydroxy-3-methylglutaryl-CoA; (R)-Malate; Diacetyl; (R)-Acetoin; Crotonoyl-CoA; 4-Hydroxybutanoic acid; (R)-3-Hydroxybutanoate; (S)-3-Hydroxybutanoyl-CoA; Maleic acid; Butanal; (S)-Acetoin; Propan-2-ol; Vinylacetyl-CoA; Glutaconyl-1-CoA; Butanoylphosphate; 2-Hydroxyglutarate; (R,R)-Butane-2,3-diol; (S,S)-Butane-2,3-diol; 2-Hydroxyglutaryl-CoA; (R)-3-Hydroxybutanoyl-CoA; (R)-3-((R)-3-Hydroxybutanoyloxy)butanoate; (S)-2-Acetolactate; 1-Butanol; Poly-beta-hydroxybutyrate; 3-Butynoate; 3-Butyn-1-al; 3-Butyn-1-ol; 4-Hydroxybutyryl-CoA; Methyl acetate; meso-2,3-Butanediol; Propane; Butane

## Related pathways
* Glycolysis / Gluconeogenesis; Citrate cycle (TCA cycle); Alanine, aspartate and glutamate metabolism; Arginine and proline metabolism; Pyruvate metabolism; Vitamin B6 metabolism
